Organism: Richelia sinica FACHB-800 FACHB 800, genome GCF_019056575.1 (Cyanobacteriota); 12 of 18 orthologous groups of one pathway present.

- Glk, Glucokinase (COG0837; EC 2.7.1.2): B6N60_RS18400 (WP_190603864.1, 341 aa)
  D-glucose + ATP = D-glucose 6-phosphate + ADP + H(+)
- Pgi, Glucose-6-phosphate isomerase (COG0166; EC 5.3.1.9): B6N60_RS22920 (WP_190602080.1, 528 aa)
  alpha-D-glucose 6-phosphate = beta-D-fructose 6-phosphate
- PfkA, 6-phosphofructokinase, ATP- or PPi-dependent (COG0205; EC 2.7.1.11;EC 2.7.1.90): B6N60_RS04875 (WP_190607896.1, 370 aa)
  beta-D-fructose 6-phosphate + ATP = beta-D-fructose 1,6-bisphosphate + ADP + H(+); beta-D-fructose 6-phosphate + diphosphate = beta-D-fructose 1,6-bisphosphate + phosphate + H(+)
- RbsK, 6-phosphofructokinase, ribokinase family (COG0524; EC 2.7.1.11): B6N60_RS00310 (WP_190604914.1, 290 aa), B6N60_RS23705 (WP_190605326.1, 325 aa)
  beta-D-fructose 6-phosphate + ATP = beta-D-fructose 1,6-bisphosphate + ADP + H(+)
- Fba, Fructose bisphosphate aldolase, class II (COG0191; EC 4.1.2.13): B6N60_RS23365 (WP_190601921.1, 357 aa)
  beta-D-fructose 1,6-bisphosphate = D-glyceraldehyde 3-phosphate + dihydroxyacetone phosphate
- FbaB, Fructose bisphosphate aldolase, class IA (COG1830; EC 4.1.2.13): B6N60_RS14845 (WP_190601439.1, 359 aa)
  beta-D-fructose 1,6-bisphosphate = D-glyceraldehyde 3-phosphate + dihydroxyacetone phosphate
- TpiA, Triosephosphate isomerase (COG0149; EC 5.3.1.1): B6N60_RS16940 (WP_190602457.1, 241 aa)
  D-glyceraldehyde 3-phosphate = dihydroxyacetone phosphate
- GapA, Glyceraldehyde-3-phosphate dehydrogenase (COG0057; EC 1.2.1.12): B6N60_RS08695 (WP_190603620.1, 341 aa), B6N60_RS19400 (WP_190608238.1, 337 aa)
  D-glyceraldehyde 3-phosphate + phosphate + NAD(+) = (2R)-3-phospho-glyceroyl phosphate + NADH + H(+)
- Pgk, 3-phosphoglycerate kinase (COG0126; EC 2.7.2.3): B6N60_RS06040 (WP_190601801.1, 400 aa)
  (2R)-3-phosphoglycerate + ATP = (2R)-3-phospho-glyceroyl phosphate + ADP
- GpmI, Phosphoglycerate mutase, BPG-independent (COG0696; EC 5.4.2.12): B6N60_RS17410 (WP_190603282.1, 532 aa)
  (2R)-2-phosphoglycerate = (2R)-3-phosphoglycerate
- Eno, Enolase (COG0148; EC 4.2.1.11): B6N60_RS01180 (WP_190605950.1, 429 aa)
  (2R)-2-phosphoglycerate = phosphoenolpyruvate + H2O
- PykF, Pyruvate kinase (COG0469; EC 2.7.1.40): B6N60_RS04860 (WP_190607892.1, 509 aa), B6N60_RS08690 (WP_190603622.1, 476 aa), B6N60_RS23425 (WP_190601903.1, 588 aa)
  pyruvate + ATP = phosphoenolpyruvate + ADP + H(+)
Not found in this genome: Hxk (COG5026), OxdD (COG2140), Pfk2 (COG4809), Fba1 (COG3588), GpmA (COG0588), ApgM (COG3635)

Pathway or system: Glycolysis.
